Peptidoglycan recycling in Parasedimentitalea huanghaiensis

Class: Cell wall biogenesis. Proteins placed by automatic annotation (unreviewed entries).

Member: anhydro-N-acetylmuramic acid kinase (EC 2.7.1.170). Genes: anmK (GO984_00240, A0A6L6W9D8)
  1,6-anhydro-N-acetyl-beta-muramate + ATP + H2O = N-acetyl-D-muramate 6-phosphate + ADP + H(+) [RHEA:24952]
